Organism: Spirodela polyrhiza
Source: MapMan bin assignment (PLAZA 5.0)

Genes assigned to this bin (1):
- Spipo2G0089000

MapMan bin: Coenzyme metabolism > iron-sulfur cluster assembly machinery > mitochondrial ISC system > assembly phase > assembly factor (ISD11)
Identifier: 7.11.2.1.4
Parent bin: Coenzyme metabolism > iron-sulfur cluster assembly machinery > mitochondrial ISC system > assembly phase
